Organism: Oceanobacillus piezotolerans. Proteins placed by automatic annotation (unreviewed entries).

Sub-pathway: sulfite from sulfate
Step 1 of 3: sulfate adenylyltransferase (EC 2.7.7.4). Genes: sat (D8M04_00230, A0A498DCH8)
  sulfate + ATP + H(+) = adenosine 5'-phosphosulfate + diphosphate [RHEA:18133]
Step 2 of 3: adenylyl-sulfate kinase (EC 2.7.1.25). Genes: cysC (D8M04_00235, A0A498DRY5)
  adenosine 5'-phosphosulfate + ATP = 3'-phosphoadenylyl sulfate + ADP + H(+) [RHEA:24152]

Sub-pathway: hydrogen sulfide from sulfite (NADPH route)
Step 1 of 1: assimilatory sulfite reductase (NADPH) (EC 1.8.1.2). Genes: cysI (D8M04_00205, A0A498DBY7)
  hydrogen sulfide + 3 NADP(+) + 3 H2O = sulfite + 3 NADPH + 4 H(+) [RHEA:13801]

Pathway: hydrogen sulfide biosynthesis (sulfur metabolism) in Oceanobacillus piezotolerans.
